MapMan bin: Carbohydrate metabolism > nucleotide sugar biosynthesis > GDP-L-fucose biosynthesis
Species: Zostera marina
Database: MapMan bin assignment (PLAZA 5.0)
Identifier: 3.13.2
Parent bin: Carbohydrate metabolism > nucleotide sugar biosynthesis
Child terms with annotated genes: Carbohydrate metabolism > nucleotide sugar biosynthesis > GDP-L-fucose biosynthesis > de novo biosynthesis (3); Carbohydrate metabolism > nucleotide sugar biosynthesis > GDP-L-fucose biosynthesis > salvage biosynthesis (1)

Carbohydrate metabolism > nucleotide sugar biosynthesis > GDP-L-fucose biosynthesis > de novo biosynthesis (3):
- Zosma01g26340
- Zosma02g23810
- Zosma1103g00050

Carbohydrate metabolism > nucleotide sugar biosynthesis > GDP-L-fucose biosynthesis > salvage biosynthesis (1):
Zosma05g33900
